Glycolate biosynthesis in Caldimonas thermodepolymerans

Class: Organic acid metabolism. Proteins placed by automatic annotation (unreviewed entries).

Sub-pathway: glycolate from 2-phosphoglycolate
Step 1 of 1: phosphoglycolate phosphatase (EC 3.1.3.18). Genes: gph (C1702_17895, A0A2S5SZZ8), gph (C1702_11990, A0A2S5T3F7)
  2-phosphoglycolate + H2O = glycolate + phosphate [RHEA:14369]
